2-deoxy-D-ribose 1-phosphate degradation in Mesotoga prima MesG1.Ag.4.2

Class: Carbohydrate degradation. Proteins placed by automatic annotation (unreviewed entries).

Sub-pathway: D-glyceraldehyde 3-phosphate and acetaldehyde from 2-deoxy-alpha-D-ribose 1-phosphate
Step 2 of 2: deoxyribose-phosphate aldolase (EC 4.1.2.4). Genes: deoC (Theba_0573, I2F2Y9)
  2-deoxy-D-ribose 5-phosphate = D-glyceraldehyde 3-phosphate + acetaldehyde [RHEA:12821]
